Exopolysaccharide biosynthesis - Sphingomonas panacis
KEGG pathway span00543
Organism: Sphingomonas panacis (Prokaryotes > Bacteria > Alphaproteobacteria > Sphingomonas)
Projected from a reference pathway through KEGG orthologs, so not all of it need apply to this organism.
Class: Metabolism > Glycan biosynthesis and metabolism

[Genes]
  AWL63_16480: hypothetical protein [K00640; EC 2.3.1.30]
  AWL63_17375: serine acetyltransferase [K00640; EC 2.3.1.30]
  AWL63_21070: serine acetyltransferase [K00640; EC 2.3.1.30]
  AWL63_08790: hypothetical protein [K20997]
